D-glycero-D-manno-heptose 7-phosphate biosynthesis in Malikia granosa

Class: Carbohydrate biosynthesis. Proteins placed by automatic annotation (unreviewed entries).

Sub-pathway: D-glycero-alpha-D-manno-heptose 7-phosphate and D-glycero-beta-D-manno-heptose 7-phosphate from sedoheptulose 7-phosphate
Step 1 of 1: D-sedoheptulose-7-phosphate isomerase (EC 5.3.1.28). Genes: gmhA (C6P64_02550, A0A2S9K8E3)
  2 D-sedoheptulose 7-phosphate = D-glycero-alpha-D-manno-heptose 7-phosphate + D-glycero-beta-D-manno-heptose 7-phosphate [RHEA:27489]
